# Lysine degradation - Gordonia hongkongensis
KEGG pathway ghn00310
Organism: Gordonia hongkongensis (Prokaryotes > Bacteria > Actinomycetota > Gordonia)
Projected from a reference pathway through KEGG orthologs, so not all of it need apply to this organism.
Class: Metabolism > Amino acid metabolism

Reactions:
* 5-Oxopentanoate <=> Glutarate. 5-Oxopentanoate + NAD+ + H2O <=> Glutarate + NADH + H+ (R02401, EC 1.2.1.20). Catalysed by succinate-semialdehyde dehydrogenase / glutarate-semialdehyde dehydrogenase: MVF96_01225, MVF96_04930, MVF96_19900.
* Glutaryl-CoA => Crotonoyl-CoA. Glutaryl-CoA + Electron-transferring flavoprotein <=> Crotonoyl-CoA + Reduced electron-transferring flavoprotein + CO2 (R02488, EC 1.3.8.6). Catalysed by glutaryl-CoA dehydrogenase: MVF96_20870.
* Crotonoyl-CoA => (S)-3-Hydroxybutanoyl-CoA. (S)-3-Hydroxybutanoyl-CoA <=> Crotonoyl-CoA + H2O (R03026, EC 4.2.1.17). Catalysed by enoyl-CoA hydratase: MVF96_04190, MVF96_16280, MVF96_20400; 3-hydroxyacyl-CoA dehydrogenase / enoyl-CoA hydratase / 3-hydroxybutyryl-CoA epimerase: MVF96_22100.
* (S)-3-Hydroxybutanoyl-CoA <=> Acetoacetyl-CoA. (S)-3-Hydroxybutanoyl-CoA + NAD+ <=> Acetoacetyl-CoA + NADH + H+ (R01975, EC 1.1.1.35). Catalysed by 3-hydroxyacyl-CoA dehydrogenase / enoyl-CoA hydratase / 3-hydroxybutyryl-CoA epimerase: MVF96_22100.
* Acetoacetyl-CoA => Acetyl-CoA. 2 Acetyl-CoA <=> CoA + Acetoacetyl-CoA (R00238, EC 2.3.1.9). Catalysed by acetyl-CoA C-acetyltransferase: MVF96_07395, MVF96_07920, MVF96_09530, MVF96_16655, MVF96_19360, MVF96_20390, MVF96_20480, MVF96_21730, MVF96_22105.
* Enzyme N6-(dihydrolipoyl)lysine => Enzyme N6-(lipoyl)lysine. Enzyme N6-(dihydrolipoyl)lysine + NAD+ <=> Enzyme N6-(lipoyl)lysine + NADH + H+ (R07618, EC 1.8.1.4). Catalysed by dihydrolipoyl dehydrogenase: lpdA (MVF96_03550).
* 4-Trimethylammoniobutanal => 4-Trimethylammoniobutanoate. 4-Trimethylammoniobutanal + NAD+ + H2O <=> 4-Trimethylammoniobutanoate + NADH + H+ (R03283, EC 1.2.1.3). Catalysed by aldehyde dehydrogenase (NAD+): MVF96_04450, MVF96_07810, MVF96_18760, MVF96_20635.
